Pyridoxal 5'-phosphate salvage in Achromobacter insolitus

Class: Cofactor metabolism. Proteins placed by automatic annotation (unreviewed entries).

Sub-pathway: pyridoxal 5'-phosphate from pyridoxine 5'-phosphate
Step 1 of 1: pyridoxal 5'-phosphate synthase (EC 1.4.3.5). Genes: pdxH (LMG6000_05214, A0A6S7FDM3)
  pyridoxine 5'-phosphate + O2 = pyridoxal 5'-phosphate + H2O2 [RHEA:15149]
  pyridoxamine 5'-phosphate + O2 + H2O = pyridoxal 5'-phosphate + H2O2 + NH4(+) [RHEA:15817]
